# Protein biosynthesis > ribosome biogenesis > small ribosomal subunit (SSU) > SSU proteome > component RPS16

Organism: Oryza alta
Source: MapMan bin assignment (PLAZA 5.0)

Genes assigned to this bin (2):
- GWHGAZTO013481
- GWHGAZTO065462

Identifier: 17.1.3.1.18
Parent bin: Protein biosynthesis > ribosome biogenesis > small ribosomal subunit (SSU) > SSU proteome
